# Pentose phosphate pathway - Spiroplasma helicoides
KEGG pathway shj00030
Organism: Spiroplasma helicoides (Prokaryotes > Bacteria > Mycoplasmatota > Spiroplasma)
Projected from a reference pathway through KEGG orthologs, so not all of it need apply to this organism.
Class: Metabolism > Carbohydrate metabolism

[Pentose phosphate pathway (Pentose phosphate cycle) (module M00004, partly present)]
1. beta-D-Glucose 6-phosphate => D-Glucono-1,5-lactone 6-phosphate. Reaction R02736 or R10907. No gene is listed for this step.
2. D-Glucono-1,5-lactone 6-phosphate => 6-Phospho-D-gluconate. Reaction R02035. No gene is listed for this step.
3. 6-Phospho-D-gluconate => D-Ribulose 5-phosphate. 6-Phospho-D-gluconate + NADP+ <=> D-Ribulose 5-phosphate + CO2 + NADPH + H+ (R01528, EC 1.1.1.44). Catalysed by 6-phosphogluconate dehydrogenase: gnd (SHELI_v1c07280). Alternatively: 6-Phospho-D-gluconate + NAD+ <=> D-Ribulose 5-phosphate + CO2 + NADH + H+ (R10221, EC 1.1.1.343). Catalysed by 6-phosphogluconate dehydrogenase: gnd.
4. D-Ribulose 5-phosphate <=> D-Xylulose 5-phosphate (R01529, EC 5.1.3.1). Catalysed by ribulose-phosphate 3-epimerase: rpe (SHELI_v1c07760), rpe (SHELI_v1c09620), rpe (SHELI_v1c10180).
5. From the product of step 3: D-Ribulose 5-phosphate <=> D-Ribose 5-phosphate. D-Ribose 5-phosphate <=> D-Ribulose 5-phosphate (R01056, EC 5.3.1.6). Catalysed by ribose 5-phosphate isomerase B: rpiB (SHELI_v1c00580), rpiB (SHELI_v1c09610).
6. D-Ribose 5-phosphate + D-Xylulose 5-phosphate <=> Sedoheptulose 7-phosphate + D-Glyceraldehyde 3-phosphate. Sedoheptulose 7-phosphate + D-Glyceraldehyde 3-phosphate <=> D-Ribose 5-phosphate + D-Xylulose 5-phosphate (R01641, EC 2.2.1.1). Catalysed by transketolase: tkt (SHELI_v1c05810).
7. Sedoheptulose 7-phosphate + D-Glyceraldehyde 3-phosphate <=> D-Erythrose 4-phosphate + D-Fructose 6-phosphate. Reaction R08575. No gene is listed for this step.
8. D-Erythrose 4-phosphate + D-Xylulose 5-phosphate <=> D-Fructose 6-phosphate + D-Glyceraldehyde 3-phosphate. D-Fructose 6-phosphate + D-Glyceraldehyde 3-phosphate <=> D-Erythrose 4-phosphate + D-Xylulose 5-phosphate (R01067, EC 2.2.1.1). Catalysed by transketolase: tkt.
9. D-Fructose 6-phosphate <=> alpha-D-Glucose 6-phosphate. alpha-D-Glucose 6-phosphate <=> D-Fructose 6-phosphate (R13199, EC 5.3.1.9). Catalysed by glucose-6-phosphate isomerase: pgi (SHELI_v1c07370).
10. alpha-D-Glucose 6-phosphate <=> beta-D-Glucose 6-phosphate (R02739, EC 5.3.1.9). Catalysed by glucose-6-phosphate isomerase: pgi.

[Formaldehyde assimilation, ribulose monophosphate pathway (module M00345, partly present)]
1. D-Ribulose 5-phosphate + Formaldehyde <=> D-arabino-Hex-3-ulose 6-phosphate. Reaction R05338. No gene is listed for this step.
2. D-arabino-Hex-3-ulose 6-phosphate <=> D-Fructose 6-phosphate. Reaction R05339. No gene is listed for this step.
3. D-Fructose 6-phosphate => D-Fructose 1,6-bisphosphate. ATP + D-Fructose 6-phosphate <=> ADP + D-Fructose 1,6-bisphosphate (R00756, EC 2.7.1.11). Catalysed by 6-phosphofructokinase 1: pfkA (SHELI_v1c01890).
4. D-Fructose 1,6-bisphosphate <=> D-Glyceraldehyde 3-phosphate. D-Fructose 1,6-bisphosphate <=> Glycerone phosphate + D-Glyceraldehyde 3-phosphate (R01068, EC 4.1.2.13). Catalysed by fructose-bisphosphate aldolase, class II: gatY-kbaY (SHELI_v1c04920), fbaA (SHELI_v1c11150).

[Further reactions]
* 2-Dehydro-3-deoxy-6-phospho-D-gluconate <=> D-Glyceraldehyde 3-phosphate + Pyruvate (R05605, EC 4.1.2.14). Catalysed by 2-dehydro-3-deoxyphosphogluconate aldolase / (4S)-4-hydroxy-2-oxoglutarate aldolase: kdgA (SHELI_v1c10440).
* D-Ribose 5-phosphate <=> 5-Phospho-alpha-D-ribose 1-diphosphate. ATP + D-Ribose 5-phosphate <=> AMP + 5-Phospho-alpha-D-ribose 1-diphosphate (R01049, EC 2.7.6.1). Catalysed by ribose-phosphate pyrophosphokinase: prsA (SHELI_v1c11360).
* D-Glyceraldehyde 3-phosphate => 3-Phospho-D-glycerate. D-Glyceraldehyde 3-phosphate + NADP+ + H2O <=> 3-Phospho-D-glycerate + NADPH + H+ (R01058, EC 1.2.1.9). Catalysed by glyceraldehyde-3-phosphate dehydrogenase (NADP+): gapN (SHELI_v1c07320).
* D-Fructose 1,6-bisphosphate => D-Fructose 6-phosphate. D-Fructose 1,6-bisphosphate + H2O <=> D-Fructose 6-phosphate + Orthophosphate (R00762, EC 3.1.3.11). Catalysed by fructose-1,6-bisphosphatase II: glpX (SHELI_v1c02470).
* alpha-D-Glucose 6-phosphate <=> beta-D-Fructose 6-phosphate (R02740, EC 5.3.1.9). Catalysed by glucose-6-phosphate isomerase: pgi.
* D-Gluconic acid => 6-Phospho-D-gluconate. ATP + D-Gluconic acid <=> ADP + 6-Phospho-D-gluconate (R01737, EC 2.7.1.12). Catalysed by gluconokinase: gntK (SHELI_v1c09760).
* D-Ribose <=> D-Ribose 5-phosphate. ATP + D-Ribose <=> ADP + D-Ribose 5-phosphate (R01051, EC 2.7.1.15). Catalysed by ribokinase: rbsK (SHELI_v1c09560).
* alpha-D-Ribose 1-phosphate <=> D-Ribose 5-phosphate (R01057, EC 5.4.2.2). Catalysed by phosphoglucomutase: manB (SHELI_v1c02810).
* 2-Deoxy-D-ribose 5-phosphate <=> D-Glyceraldehyde 3-phosphate. 2-Deoxy-D-ribose 5-phosphate <=> D-Glyceraldehyde 3-phosphate + Acetaldehyde (R01066, EC 4.1.2.4). Catalysed by deoxyribose-phosphate aldolase: deoC (SHELI_v1c06040).
* Deoxyribose <=> 2-Deoxy-D-ribose 5-phosphate. 2-Deoxy-D-ribose 5-phosphate + ADP <=> Deoxyribose + ATP (R02750, EC 2.7.1.15). Catalysed by ribokinase: rbsK.

[Modules complete in this genome]
* PRPP biosynthesis, ribose-5P => PRPP (M00005)
